Phosphonate and phosphinate metabolism - Anopheles funestus (African malaria mosquito)
KEGG pathway afun00440
Organism: Anopheles funestus (African malaria mosquito) (Eukaryotes > Animals > Insects > Diptera)
The steps and any description are KEGG's general ones. This genome's genes are matched to them by orthology.
Class: Metabolism > Metabolism of other amino acids

Reactions
2-Aminoethylphosphonate => CMP-2-aminoethylphosphonate. CTP + 2-Aminoethylphosphonate <=> Diphosphate + CMP-2-aminoethylphosphonate (R04247, EC 2.7.7.14). Catalysed by ethanolamine-phosphate cytidylyltransferase: Pect (125763798).
CMP-2-aminoethylphosphonate => Diacylglyceryl-2-aminoethylphosphonate. CMP-2-aminoethylphosphonate + 1,2-Diacyl-sn-glycerol <=> CMP + Diacylglyceryl-2-aminoethylphosphonate (R04920, EC 2.7.8.1). Catalysed by ethanolaminephosphotransferase: 125762123, 125762311; choline/ethanolamine phosphotransferase: bbc (125769434).
N-Trimethyl-2-aminoethylphosphonate => CMP-N-trimethyl-2-aminoethylphosphonate. CTP + N-Trimethyl-2-aminoethylphosphonate <=> Diphosphate + CMP-N-trimethyl-2-aminoethylphosphonate (R02590, EC 2.7.7.15). Catalysed by choline-phosphate cytidylyltransferase: 125765791.
CMP-N-trimethyl-2-aminoethylphosphonate => Diacylglyceryl-N-trimethyl-2-aminoethylphosphonate. CMP-N-trimethyl-2-aminoethylphosphonate + 1,2-Diacyl-sn-glycerol <=> CMP + Diacylglyceryl-N-trimethyl-2-aminoethylphosphonate (R04922, EC 2.7.8.2). Catalysed by choline/ethanolamine phosphotransferase: bbc.
